Hydrogen sulfide biosynthesis in Brucella suis 1330

Class: Sulfur metabolism. Proteins placed by automatic annotation (unreviewed entries).

Sub-pathway: sulfite from sulfate
Step 1 of 3: sulfate adenylyltransferase (EC 2.7.7.4); adenylyl-sulfate kinase (EC 2.7.1.25). Genes: cysNC (BS1330_I0194, A0A0H3G5J0)
  sulfate + ATP + H(+) = adenosine 5'-phosphosulfate + diphosphate [RHEA:18133]
  adenosine 5'-phosphosulfate + ATP = 3'-phosphoadenylyl sulfate + ADP + H(+) [RHEA:24152]
